# Coenzyme metabolism > lipoic acid biosynthesis > lipoyltransferase

Organism: Ananas comosus
Source: MapMan bin assignment (PLAZA 5.0)

Genes assigned to this bin (2):
- LOC109708375 (putative lipoyltransferase-like protein, chloroplastic)
- LOC109724033 (octanoyltransferase)

Identifier: 7.15.2
Parent bin: Coenzyme metabolism > lipoic acid biosynthesis
